Tetrahydrofolate biosynthesis in Sphingopyxis flava

Class: Cofactor biosynthesis. Proteins placed by automatic annotation (unreviewed entries).

Sub-pathway: 5,6,7,8-tetrahydrofolate from 7,8-dihydrofolate
Step 1 of 1: dihydrofolate reductase (EC 1.5.1.3). Genes: SAMN06295937_102636 (A0A1T5EYF0)
  (6S)-5,6,7,8-tetrahydrofolate + NADP(+) = 7,8-dihydrofolate + NADPH + H(+) [RHEA:15009]

Not placed at a step:
Other members. Genes: SAMN06295937_1003123 (A0A1T5AD78)
